Cysteine Metabolism in Aromatoleum aromaticum EbN1
Subsystem of EMBL GEMs Aromatoleum aromaticum EbN1, a genome-scale metabolic model of Aromatoleum aromaticum EbN1. It holds 12 reactions and 17 genes.
The model file names no subsystems; reactions are grouped by the subsystem or pathway that their identifiers have in BiGG, VMH, KEGG or MetaCyc, so a group may be only a fragment of its pathway.

1. Alanyl aminopeptidase (cys-gly), EC 3.4.13.18
   Cys-Gly + H2O -> L-Cysteine + Glycine  (cytosol)
   Genes: WP_011239440.1 or WP_011239809.1 or WP_011239838.1

2. Cysteine synthase  Thiosulfate, EC 2.5.1.47, 2.5.1.49, 4.2.99.8
   O-Acetyl-L-serine + Reduced thioredoxin + Thiosulfate <-> Acetate + L-Cysteine + H+ + Sulfite + Oxidized thioredoxin  (cytosol)

3. Cysteine Desulfhydrase, EC 4.4.1.8
   L-Cysteine + H2O -> Hydrogen sulfide + Ammonium + Pyruvate  (cytosol)
   Genes: WP_011236171.1 or WP_011238411.1

4. Cysteine synthase, EC 2.5.1.65
   O-Acetyl-L-serine + Hydrogen sulfide -> Acetate + L-Cysteine + H+  (cytosol)
   Genes: WP_011236335.1 or WP_011238454.1

5. Cysteine desulfurase
   L-Cysteine -> L-Alanine + Sulfur  (cytosol)
   Genes: WP_011239440.1

6. Sulfite reductase  NADPH2, EC 1.8.1.2
   5 H+ + 3 NADPH + Sulfite -> 3 H2O + Hydrogen sulfide + 3 NADP+  (cytosol)
   Genes: WP_011237635.1

7. Sulfate adenyltransferase, EC 2.7.7.4
   ATP + GTP + H2O + Sulfate -> Adenosine 5'-phosphosulfate + GDP + Phosphate + Diphosphate  (cytosol)
   Genes: WP_011237959.1 or (WP_011237318.1 and WP_041645980.1)

8. Adenylyl-sulfate kinase, EC 2.7.1.25
   Adenosine 5'-phosphosulfate + ATP -> ADP + H+ + 3'-Phosphoadenylyl sulfate  (cytosol)
   Genes: WP_011239655.1 or (WP_011237318.1 and WP_041645980.1)

9. Phosphoadenylyl-sulfate reductase (thioredoxin), EC 1.8.4.8
   3'-Phosphoadenylyl sulfate + Reduced thioredoxin -> 2 H+ + Adenosine 3',5'-bisphosphate + Sulfite + Oxidized thioredoxin  (cytosol)
   Genes: WP_011238489.1

10. 3',5'-bisphosphate nucleotidase, EC 3.1.3.7
   H2O + Adenosine 3',5'-bisphosphate -> AMP + Phosphate  (cytosol)

11. Phosphoadenylyl-sulfate reductase (glutaredoxin), EC 1.8.4.8
   Glutaredoxin (reduced) + 3'-Phosphoadenylyl sulfate -> Glutaredoxin (oxidized) + 2 H+ + Adenosine 3',5'-bisphosphate + Sulfite  (cytosol)
   Genes: WP_011236409.1 or WP_011236472.1

12. Serine O-acetyltransferase, EC 2.3.1.30
   Acetyl-CoA + L-Serine <-> O-Acetyl-L-serine + CoA  (cytosol)
   Genes: WP_011239358.1 or WP_011239443.1

Genes: WP_011239655.1, WP_011237318.1, WP_041645980.1, WP_011239440.1, WP_011239809.1, WP_011239838.1, WP_011236171.1, WP_011238411.1, WP_011236335.1, WP_011238454.1, WP_011238489.1, WP_011236409.1, WP_011236472.1, WP_011237959.1, WP_011239358.1, WP_011239443.1, WP_011237635.1